One subsystem of EMBL GEMs Aeribacillus pallidus 8m3, a genome-scale metabolic model of Aeribacillus pallidus 8m3: 3 reactions and 5 genes.
The model file names no subsystems; reactions are grouped by the subsystem or pathway that their identifiers have in BiGG, VMH, KEGG or MetaCyc, so a group may be only a fragment of its pathway.

1. HPA permease
   H+ [periplasm] + 3 Hydroxyphenylacetic acid [periplasm] → H+ [cytosol] + 3 Hydroxyphenylacetic acid [cytosol]
   Genes: WP_063387607.1 or WP_063387622.1

2. HPA monooxygenase, EC 1.14.14.9
   H+ + NADH + O2 + 3 Hydroxyphenylacetic acid → H2O + NAD+ + 3-4-Dihydroxyphenylacetate  (cytosol)
   Genes: WP_063389615.1 and WP_063389616.1

3. Phenylacetic acid transport via outer membrane porin
   Phenylacetic acid [extracellular space] ⇌ Phenylacetic acid [periplasm]
   Genes: WP_063387630.1

Genes: WP_063387607.1, WP_063387622.1, WP_063389615.1, WP_063389616.1, WP_063387630.1

Subsystem: Aromatic Acid Breakdown